Mycolic acid biosynthesis in Actinomadura macrotermitis

Class: Lipid metabolism. Proteins placed by automatic annotation (unreviewed entries).

Member: enoyl-[acyl-carrier-protein] reductase (NADH) (EC 1.3.1.9). Genes: inhA_4 (ACRB68_67440, A0A7K0C5C6)
  a 2,3-saturated acyl-[ACP] + NAD(+) = a (2E)-enoyl-[ACP] + NADH + H(+) [RHEA:10240]
